Organism: Brachypodium distachyon
Source: MapMan bin assignment (PLAZA 5.0)

Genes assigned to this bin (1):
- Bradi3g02740

MapMan bin: DNA damage response > DNA damage sensing and signalling > DNA damage checkpoint activation > ATR-ATRIP DNA damage sensor complex > kinase co-activator component ATRIP
Identifier: 14.1.3.1.2
Parent bin: DNA damage response > DNA damage sensing and signalling > DNA damage checkpoint activation > ATR-ATRIP DNA damage sensor complex
